Protein homeostasis > ubiquitin-proteasome system > ubiquitin-fold protein deconjugation > SUMO deconjugation > protease (ELS)
Saccharum spontaneum, MapMan bin assignment (PLAZA 5.0)

Identifier: 19.2.3.2.1
Parent bin: Protein homeostasis > ubiquitin-proteasome system > ubiquitin-fold protein deconjugation > SUMO deconjugation

Genes assigned to this bin (9):
- Sspon.03G0014390-3C
- Sspon.02G0001220-1A
- Sspon.01G0009560-1A
- Sspon.02G0001220-2C
- Sspon.01G0009560-2D
- Sspon.03G0014390-2B
- Sspon.02G0001220-1P
- Sspon.02G0055290-1D
- Sspon.01G0009560-1P
